# C2a,C3b,C4b Convertase

Organism: Rattus norvegicus

## Subunits
Tryptase beta-2 (Tpsb2, UniProt P97593), EC 3.4.21.59. Tryptase is the major neutral protease present in mast cells and is secreted upon the coupled activation-degranulation response of this cell type. Plays a role in innate immunity.
Complement C3 (C3, UniProt Q9QV58). C3 plays a central role in the activation of the complement system. Its processing by C3 convertase is the central reaction in both classical and alternative complement pathways. After activation C3b can bind covalently, via its reactive thioester, to cell surface carbohydrates or immune aggregates.
Complement C4 (C4, UniProt Q8R403). Non-enzymatic component of C3 and C5 convertases and thus essential for the propagation of the classical complement pathway. Covalently binds to immunoglobulins and immune complexes and enhances the solubilization of immune aggregates and the clearance of IC through CR1 on erythrocytes (By similarity).

## Reactions it takes part in
Complement C3b + C3C5 convertase (2) => C2a,C3b,C4b Convertase
Complement C5b + C2a,C3b,C4b Convertase => C2a,C3b,C4b,C5b convertase
[C2a,C3b,C4b,C5b convertase:Complement component C6] + Complement component C7 => C5,C6,C7 convertase + C2a,C3b,C4b Convertase